Alpha-ribazole biosynthesis in Thermodesulfovibrio yellowstonii DSM 11347

Class: Nucleoside biosynthesis. Proteins placed by automatic annotation (unreviewed entries).

Sub-pathway: alpha-ribazole from 5,6-dimethylbenzimidazole
Step 1 of 2: nicotinate-nucleotide--dimethylbenzimidazole phosphoribosyltransferase (EC 2.4.2.21). Genes: cobT (THEYE_A1179, B5YL85)
  5,6-dimethylbenzimidazole + nicotinate beta-D-ribonucleotide = alpha-ribazole 5'-phosphate + nicotinate + H(+) [RHEA:11196]
